Protein lipoylation via endogenous pathway in Geomesophilobacter sediminis

Class: Protein modification. Proteins placed by automatic annotation (unreviewed entries).

Sub-pathway: protein N(6)-(lipoyl)lysine from octanoyl-[acyl-carrier-protein]
Step 1 of 2: lipoyl(octanoyl) transferase (EC 2.3.1.181). Genes: lipB (JFN93_17515, A0A8J7M0S7)
  octanoyl-[ACP] + L-lysyl-[protein] = N(6)-octanoyl-L-lysyl-[protein] + holo-[ACP] + H(+) [RHEA:17665]
Step 2 of 2: lipoyl synthase (EC 2.8.1.8). Genes: lipA (JFN93_11775, A0A8J7JLZ2)
  [[Fe-S] cluster scaffold protein carrying a second [4Fe-4S](2+) cluster] + N(6)-octanoyl-L-lysyl-[protein] + 2 oxidized [2Fe-2S]-[ferredoxin] + 2 S-adenosyl-L-methionine + 4 H(+) = [[Fe-S] cluster scaffold protein] + N(6)-[(R)-dihydrolipoyl]-L-lysyl-[protein] + 4 Fe(3+) + 2 hydrogen sulfide + 2 5'-deoxyadenosine + 2 L-methionine + 2 reduced [2Fe-2S]-[ferredoxin] [RHEA:16585]
